Organism: Elaeis guineensis
Source: MapMan bin assignment (PLAZA 5.0)

Component RPSa (4):
p5.00_sc00036_p0042, p5.00_sc00004_p0234, p5.00_sc00064_p0051, p5.00_sc00035_p0138

Component RPS9 (3):
p5.00_sc00054_p0108, p5.00_sc00049_p0030, p5.00_sc00035_p0037

Component RPS10 (3):
p5.00_sc00012_p0156, p5.00_sc00043_p0071, p5.00_sc00271_p0033

Component RPS11 (4):
p5.00_sc00010_p0146 p5.00_sc00042_p0126 p5.00_sc00080_p0045 p5.00_sc00218_p0005

Component RPS12 (3):
p5.00_sc00010_p0055, p5.00_sc00010_p0058, p5.00_sc00022_p0048

Component RPS13 (3):
p5.00_sc00013_p0001, p5.00_sc00062_p0051, p5.00_sc01695_p0001

Component RPS14 (3):
p5.00_sc00182_p0066, p5.00_sc00012_p0072, p5.00_sc00071_p0111

Component RPS15 (3):
p5.00_sc00004_p0091, p5.00_sc00130_p0010, p5.00_sc00296_p0002

Component RPS15a (5):
p5.00_sc00003_p0076, p5.00_sc00069_p0119, p5.00_sc00074_p0053, p5.00_sc00099_p0086, p5.00_sc00270_p0012

Component RPS16 (4):
p5.00_sc00031_p0017, p5.00_sc00037_p0071, p5.00_sc00054_p0060, p5.00_sc00335_p0015

Component RPS17 (3):
p5.00_sc00365_p0006, p5.00_sc00360_p0007, p5.00_sc00002_p0470

Component RPS2 (3):
p5.00_sc00072_p0107, p5.00_sc00127_p0023, p5.00_sc00303_p0003

Component RPS18 (3):
p5.00_sc00028_p0006 p5.00_sc00217_p0005 p5.00_sc00369_p0001

Component RPS19 (4):
p5.00_sc00011_p0005, p5.00_sc00227_p0012, p5.00_sc00238_p0012, p5.00_sc00238_p0013

Component RPS20 (3):
p5.00_sc00013_p0002, p5.00_sc00062_p0049, p5.00_sc01416_p0001

Component RPS21 (1):
p5.00_sc00025_p0005

Component RPS23 (5):
p5.00_sc00063_p0022, p5.00_sc19008_p0001, p5.00_sc00003_p0147, p5.00_sc00167_p0017, p5.00_sc00036_p0174

Component RPS24 (4):
p5.00_sc00135_p0005 p5.00_sc00310_p0023 p5.00_sc00059_p0038 p5.00_sc00001_p0140

Component RPS25 (4):
p5.00_sc00012_p0064, p5.00_sc00182_p0074, p5.00_sc00586_p0001, p5.00_sc01190_p0001

Component RPS26 (5):
p5.00_sc00015_p0033, p5.00_sc00033_p0009, p5.00_sc00121_p0065, p5.00_sc00003_p0301, p5.00_sc00003_p0300

Component RPS27 (1):
p5.00_sc00031_p0013

Component RPS27a (5):
p5.00_sc00033_p0195, p5.00_sc00033_p0194, p5.00_sc00010_p0023, p5.00_sc00007_p0199, p5.00_sc00025_p0183

Component RPS3 (5):
p5.00_sc00004_p0276, p5.00_sc00036_p0088, p5.00_sc00081_p0005, p5.00_sc00133_p0033, p5.00_sc00141_p0006

Component RPS28 (1):
p5.00_sc00136_p0056

Component RPS29 (1):
p5.00_sc00155_p0025

Component RPS3a (2):
p5.00_sc00047_p0034, p5.00_sc00090_p0014

Component RPS4 (3):
p5.00_sc00507_p0003, p5.00_sc00024_p0002, p5.00_sc00070_p0108

Component RPS5 (2):
p5.00_sc00246_p0011, p5.00_sc00632_p0006

Component RPS6 (3):
p5.00_sc00049_p0117, p5.00_sc00128_p0008, p5.00_sc00606_p0002

Component RPS7 (4):
p5.00_sc00007_p0026, p5.00_sc00033_p0077, p5.00_sc00038_p0182, p5.00_sc10702_p0001

Component RPS8 (4):
p5.00_sc00082_p0052, p5.00_sc00228_p0024, p5.00_sc00246_p0019, p5.00_sc00403_p0001

MapMan bin: Protein biosynthesis > ribosome biogenesis > small ribosomal subunit (SSU) > SSU proteome
Identifier: 17.1.3.1
Parent bin: Protein biosynthesis > ribosome biogenesis > small ribosomal subunit (SSU)
Child terms with annotated genes: Protein biosynthesis > ribosome biogenesis > small ribosomal subunit (SSU) > SSU proteome > component RPSa (4); Protein biosynthesis > ribosome biogenesis > small ribosomal subunit (SSU) > SSU proteome > component RPS9 (3); Protein biosynthesis > ribosome biogenesis > small ribosomal subunit (SSU) > SSU proteome > component RPS10 (3); Protein biosynthesis > ribosome biogenesis > small ribosomal subunit (SSU) > SSU proteome > component RPS11 (4); Protein biosynthesis > ribosome biogenesis > small ribosomal subunit (SSU) > SSU proteome > component RPS12 (3); Protein biosynthesis > ribosome biogenesis > small ribosomal subunit (SSU) > SSU proteome > component RPS13 (3); Protein biosynthesis > ribosome biogenesis > small ribosomal subunit (SSU) > SSU proteome > component RPS14 (3); Protein biosynthesis > ribosome biogenesis > small ribosomal subunit (SSU) > SSU proteome > component RPS15 (3); Protein biosynthesis > ribosome biogenesis > small ribosomal subunit (SSU) > SSU proteome > component RPS15a (5); Protein biosynthesis > ribosome biogenesis > small ribosomal subunit (SSU) > SSU proteome > component RPS16 (4); Protein biosynthesis > ribosome biogenesis > small ribosomal subunit (SSU) > SSU proteome > component RPS17 (3); Protein biosynthesis > ribosome biogenesis > small ribosomal subunit (SSU) > SSU proteome > component RPS2 (3); Protein biosynthesis > ribosome biogenesis > small ribosomal subunit (SSU) > SSU proteome > component RPS18 (3); Protein biosynthesis > ribosome biogenesis > small ribosomal subunit (SSU) > SSU proteome > component RPS19 (4); Protein biosynthesis > ribosome biogenesis > small ribosomal subunit (SSU) > SSU proteome > component RPS20 (3); Protein biosynthesis > ribosome biogenesis > small ribosomal subunit (SSU) > SSU proteome > component RPS21 (1); Protein biosynthesis > ribosome biogenesis > small ribosomal subunit (SSU) > SSU proteome > component RPS23 (5); Protein biosynthesis > ribosome biogenesis > small ribosomal subunit (SSU) > SSU proteome > component RPS24 (4); Protein biosynthesis > ribosome biogenesis > small ribosomal subunit (SSU) > SSU proteome > component RPS25 (4); Protein biosynthesis > ribosome biogenesis > small ribosomal subunit (SSU) > SSU proteome > component RPS26 (5); Protein biosynthesis > ribosome biogenesis > small ribosomal subunit (SSU) > SSU proteome > component RPS27 (1); Protein biosynthesis > ribosome biogenesis > small ribosomal subunit (SSU) > SSU proteome > component RPS27a (5); Protein biosynthesis > ribosome biogenesis > small ribosomal subunit (SSU) > SSU proteome > component RPS3 (5); Protein biosynthesis > ribosome biogenesis > small ribosomal subunit (SSU) > SSU proteome > component RPS28 (1); Protein biosynthesis > ribosome biogenesis > small ribosomal subunit (SSU) > SSU proteome > component RPS29 (1); Protein biosynthesis > ribosome biogenesis > small ribosomal subunit (SSU) > SSU proteome > component RPS3a (2); Protein biosynthesis > ribosome biogenesis > small ribosomal subunit (SSU) > SSU proteome > component RPS4 (3); Protein biosynthesis > ribosome biogenesis > small ribosomal subunit (SSU) > SSU proteome > component RPS5 (2); Protein biosynthesis > ribosome biogenesis > small ribosomal subunit (SSU) > SSU proteome > component RPS6 (3); Protein biosynthesis > ribosome biogenesis > small ribosomal subunit (SSU) > SSU proteome > component RPS7 (4); Protein biosynthesis > ribosome biogenesis > small ribosomal subunit (SSU) > SSU proteome > component RPS8 (4)
